Nucleotide interconversion in Corynebacterium propinquum DSM 44285
Subsystem of AGORA2 Corynebacterium propinquum DSM 44285, a genome-scale metabolic model of Corynebacterium propinquum DSM 44285, version 2.01. It holds 48 reactions and 29 genes.

1. Adenylate Kinase (ADK1), EC 2.7.4.3
   AMP + ATP ⇌ 2 ADP  (cytosol)
   Genes: 1121367.3.1814_17.peg

2. Adentylate Kinase (GTP) (ADK3), EC 2.7.4.10, 2.7.4.4
   AMP + GTP ⇌ ADP + GDP  (cytosol)
   Genes: 1121367.3.1814_17.peg

3. Adenylate Cyclase (ADNCYC), EC 4.6.1.1
   ATP → 3,5-cyclic AMP(1-) + Diphosphate  (cytosol)
   Genes: g.29586.CDS.1587 or g.29586.CDS.1587

4. Adenosine Kinase (ADNK1), EC 2.7.1.20, 2.7.1.74
   Adenosine + ATP → ADP + AMP + H+  (cytosol)
   Genes: g.29586.CDS.251

5. ADPribose Diphosphatase (ADPRDP), EC 3.6.1.13
   ADPribose + H2O → AMP + 2 H+ + alpha-D-Ribose 5-phosphate  (cytosol)
   Genes: g.29586.CDS.900

6. Adenylosuccinate Synthase (ADSS), EC 6.3.4.4
   L-aspartate + GTP + IMP → N6-(1,2-Dicarboxyethyl)-AMP + GDP + 2 H+ + phosphate  (cytosol)
   Genes: 1121367.3.1281.peg

7. 3, 5-Bisphosphate Nucleotidase (BPNT), EC 3.1.3.7, 3.1.3.97
   H2O + adenosine 3,5-bismonophosphate(4-) → AMP + phosphate  (cytosol)

8. Deoxyadenosine Deaminase (DADA), EC 3.5.4.4
   2-deoxyadenosine + H2O + H+ → Deoxyinosine + Ammonium  (cytosol)
   Genes: g.29586.CDS.1951

9. Deoxyguanylate Kinase (dGMP:ATP) (DGK1), EC 2.7.4.12, 2.7.4.13, 2.7.4.8
   ATP + dGMP ⇌ ADP + dGDP  (cytosol)
   Genes: g.29586.CDS.265 or g.29586.CDS.265

10. adenylate kinase (dGTP) (ADK9)
   AMP + dGTP ⇌ ADP + dGDP  (cytosol)
   Genes: 1121367.3.1814_17.peg

11. Nucleoside-Diphosphate Kinase (ATP:dGDP) (NDPK5), EC 2.7.4.6
   ATP + dGDP ⇌ ADP + dGTP  (cytosol)
   Genes: g.29586.CDS.1824

12. Nucleoside triphosphate tripolyhydrolase (NTPTP1), EC 3.1.5.1
   dGTP + H2O → Deoxyguanosine + triphosphate(5-)  (cytosol)
   Genes: g.29586.CDS.587

13. adenylate kinase (Inorganic triphosphate) (ADK2), EC 2.7.4.3
   AMP + triphosphate(5-) ⇌ ADP + Diphosphate  (cytosol)
   Genes: g.29586.CDS.1718

14. Guanosine ribohydrolase (GNNUC), EC 3.2.2.1
   Guanosine + H2O → Guanine + D-ribose  (cytosol)
   Genes: g.29586.CDS.960

15. IMP Dehydrogenase (IMPD), EC 1.1.1.205
   H2O + IMP + NAD+ → H+ + NADH + Xanthosine 5-phosphate  (cytosol)
   Genes: 1121367.3.2050_19.peg

16. GMP Synthase (GMPS2), EC 6.3.5.2
   ATP + L-glutamine + H2O + Xanthosine 5-phosphate → AMP + L-glutamate + GMP + 2 H+ + Diphosphate  (cytosol)
   Genes: 1121367.3.2047_17.peg or 1121367.3.2048_17.peg

17. Guanylate Kinase (GMP:ATP) (GK1), EC 2.7.4.8
   ATP + GMP ⇌ ADP + GDP  (cytosol)
   Genes: g.29586.CDS.265 or g.29586.CDS.265

18. guanylate kinase (GMPdATP) (GK2), EC 2.7.4.8
   dATP + GMP ⇌ dADP + GDP  (cytosol)
   Genes: g.29586.CDS.265

19. adenylate kinase (dATP) (ADK7)
   AMP + dATP ⇌ ADP + dADP  (cytosol)
   Genes: 1121367.3.1814_17.peg

20. Nucleoside-Diphosphate Kinase (ATP:dADP) (NDPK8), EC 2.7.4.6
   ATP + dADP ⇌ ADP + dATP  (cytosol)
   Genes: g.29586.CDS.1824

21. ATP:AMP Phosphotransferase Ec:2.7.4.11 (r0345)
   ATP + dAMP(2-) ⇌ ADP + dADP  (cytosol)
   Genes: g.29586.CDS.1718

22. Inosine hydrolase (INSH), EC 3.2.2.8
   H2O + Inosine → Hypoxanthine + D-ribose  (cytosol)
   Genes: g.29586.CDS.960

23. Nucleoside-Diphosphate Kinase (ATP:GDP) (NDPK1), EC 2.7.4.6
   ATP + GDP ⇌ ADP + GTP  (cytosol)
   Genes: g.29586.CDS.1824

24. Nucleoside-Diphosphate Kinase (ATP:UDP) (NDPK2), EC 2.7.4.6
   ATP + UDP ⇌ ADP + UTP  (cytosol)
   Genes: 1121367.3.1473_16.peg

25. CTP Synthase (NH3) (CTPS1), EC 6.3.4.2
   ATP + Ammonium + UTP → ADP + CTP + 2 H+ + phosphate  (cytosol)
   Genes: g.29586.CDS.801

26. adenylate kinase (CTP) (ADK5)
   AMP + CTP ⇌ ADP + CDP  (cytosol)
   Genes: 1121367.3.1814_17.peg

27. Nucleoside-Diphosphate Kinase (ATP:CDP) (NDPK3), EC 2.7.4.6
   ATP + CDP ⇌ ADP + CTP  (cytosol)
   Genes: g.29586.CDS.1824

28. dCTP deaminase (DCTPD2), EC 3.5.4.13
   CTP + H2O + H+ → Ammonium + UTP  (cytosol)
   Genes: g.29586.CDS.1443

29. Uridine triphosphate:AMP phosphotransferase (UTPATPT), EC 2.7.4.10
   AMP + UTP ⇌ ADP + UDP  (cytosol)
   Genes: 1121367.3.1814_17.peg

30. Ribonucleoside-Diphosphate Reductase (CDP) (RNDR3), EC 1.17.4.1
   CDP + Reduced thioredoxin → dCDP + H2O + Oxidized thioredoxin  (cytosol)
   Genes: (g.29586.CDS.385 or g.29586.CDS.1350) and (g.29586.CDS.995 or g.29586.CDS.649) and g.29586.CDS.1182

31. adenylate kinase (dCTP) (ADK8)
   AMP + dCTP ⇌ ADP + dCDP  (cytosol)
   Genes: 1121367.3.1814_17.peg

32. Nucleoside-Diphosphate Kinase (ATP:dCDP) (NDPK7), EC 2.7.4.6
   ATP + dCDP ⇌ ADP + dCTP  (cytosol)
   Genes: g.29586.CDS.1824

33. dCTP deaminase (DCTPD), EC 3.5.4.13
   dCTP + H2O + H+ → dUTP + Ammonium  (cytosol)
   Genes: g.29586.CDS.1443

34. adenylate kinase (dUTP) (ADK11)
   AMP + dUTP ⇌ ADP + dUDP  (cytosol)
   Genes: 1121367.3.1814_17.peg

35. Nucleoside-Diphosphate Kinase (ATP:dUDP) (NDPK6), EC 2.7.4.6
   ATP + dUDP ⇌ ADP + dUTP  (cytosol)
   Genes: g.29586.CDS.1824

36. ATP:dUMP Phosphotransferase (URIDK3), EC 3.2.1.18
   ATP + dUMP ⇌ ADP + dUDP  (cytosol)
   Genes: g.29586.CDS.707 or g.29586.CDS.265

37. Nucleoside-Diphosphate Kinase (ATP:IDP) (NDPK9), EC 2.7.4.6
   ATP + IDP(3-) ⇌ ADP + ITP(3-)  (cytosol)
   Genes: g.29586.CDS.1824

38. Ribonucleoside-Diphosphate Reductase (ADP) (RNDR1), EC 1.17.4.1
   ADP + Reduced thioredoxin → dADP + H2O + Oxidized thioredoxin  (cytosol)
   Genes: (g.29586.CDS.649 or g.29586.CDS.995) and g.29586.CDS.1182 and (g.29586.CDS.1350 or g.29586.CDS.385)

39. Ribonucleoside-Diphosphate Reductase (GDP) (RNDR2), EC 1.17.4.1
   GDP + Reduced thioredoxin → dGDP + H2O + Oxidized thioredoxin  (cytosol)
   Genes: (g.29586.CDS.385 or g.29586.CDS.1350) and g.29586.CDS.1182 and (g.29586.CDS.649 or g.29586.CDS.995)

40. Ribonucleoside-Diphosphate Reductase (UDP) (RNDR4), EC 1.17.4.1
   Reduced thioredoxin + UDP → dUDP + H2O + Oxidized thioredoxin  (cytosol)
   Genes: (g.29586.CDS.385 or g.29586.CDS.1350) and (g.29586.CDS.995 or g.29586.CDS.649) and g.29586.CDS.1182

41. Sulfate Adenylyltransferase (SADT), EC 2.7.7.4
   ATP + H+ + sulfate → 5-adenylyl sulfate(2-) + Diphosphate  (cytosol)
   Genes: 1121367.3.1109_9.peg or 1121367.3.1110_10.peg

42. Thymidylate Synthase (TMDS), EC 2.1.1.45
   dUMP + 5,10-Methylenetetrahydrofolate → 7,8-Dihydrofolate + dTMP  (cytosol)
   Genes: 1121367.3.1721_20.peg

43. DTMP Kinase (DTMPK), EC 2.7.4.12, 2.7.4.13, 2.7.4.9
   ATP + dTMP → ADP + dTDP  (cytosol)
   Genes: g.29586.CDS.1600

44. adenylate kinase (dTTP) (ADK10)
   AMP + dTTP ⇌ ADP + dTDP  (cytosol)
   Genes: 1121367.3.1814_17.peg

45. Nucleoside-Diphosphate Kinase (ATP:dTDP) (NDPK4), EC 2.7.4.6
   ATP + dTDP ⇌ ADP + dTTP  (cytosol)
   Genes: g.29586.CDS.1824

46. UMP Kinase (UMPK), EC 2.7.4.14, 2.7.4.22, 2.7.4.4
   ATP + UMP ⇌ ADP + UDP  (cytosol)
   Genes: 1121367.3.peg.290

47. Guanosine Aminohydrolase (r1384), EC 3.5.4.15
   Guanosine + H2O + H+ ⇌ Ammonium + xanthosine  (cytosol)
   Genes: g.29586.CDS.264

48. Xanthosine hydrolase (XTSNH), EC 3.2.2.8
   H2O + xanthosine → D-ribose + Xanthine  (cytosol)
   Genes: g.29586.CDS.960

Genes: 1121367.3.1814_17.peg, g.29586.CDS.1718, g.29586.CDS.1587, g.29586.CDS.251, g.29586.CDS.900, 1121367.3.1281.peg, g.29586.CDS.801, g.29586.CDS.1951, g.29586.CDS.1443, g.29586.CDS.265, g.29586.CDS.1600, 1121367.3.2047_17.peg, 1121367.3.2048_17.peg, g.29586.CDS.960, 1121367.3.2050_19.peg, g.29586.CDS.1824, 1121367.3.1473_16.peg, g.29586.CDS.587, g.29586.CDS.649, g.29586.CDS.995, g.29586.CDS.1182, g.29586.CDS.1350, g.29586.CDS.385, 1121367.3.1109_9.peg, 1121367.3.1110_10.peg, 1121367.3.1721_20.peg, 1121367.3.peg.290, g.29586.CDS.707, g.29586.CDS.264